Organism: Acanthochromis polyacanthus. Proteins placed by automatic annotation (unreviewed entries).

Sub-pathway: D-fructose 6-phosphate from N-acetylneuraminate
Step 4 of 5: N-acetylglucosamine-6-phosphate deacetylase (EC 3.5.1.25). Genes: ENSAPOG00000009321.1 (A0A3Q1ETH1)
  N-acetyl-D-glucosamine 6-phosphate + H2O = D-glucosamine 6-phosphate + acetate [RHEA:22936]

Not placed at a step:
Member: N-acylglucosamine 2-epimerase (EC 5.1.3.8). Genes: ENSAPOG00000010414.1 (A0A3Q1HCH6)
  an N-acyl-D-glucosamine = an N-acyl-D-mannosamine [RHEA:19033]

Pathway: N-acetylneuraminate degradation (amino-sugar metabolism) in Acanthochromis polyacanthus.
